# Amino sugar and nucleotide sugar metabolism - Comamonas kerstersii
KEGG pathway cke00520
Organism: Comamonas kerstersii (Prokaryotes > Bacteria > Betaproteobacteria > Comamonas)
Genes are placed on KEGG's reference pathway by orthology. The organism may not use every step.
Class: Metabolism > Glycan biosynthesis and metabolism

[UDP-MurNAc biosynthesis, Fru-6P => UDP-MurNAc (module M00995, complete in this genome)]
1) D-Fructose 6-phosphate => D-Glucosamine 6-phosphate. L-Glutamine + D-Fructose 6-phosphate <=> L-Glutamate + D-Glucosamine 6-phosphate (R00768, EC 2.6.1.16). Catalysed by glutamine---fructose-6-phosphate transaminase (isomerizing): B5M06_03965.
2) D-Glucosamine 6-phosphate <=> alpha-D-Glucosamine 1-phosphate. alpha-D-Glucosamine 1-phosphate <=> D-Glucosamine 6-phosphate (R02060, EC 5.4.2.10). Catalysed by phosphoglucosamine mutase: B5M06_01460.
3) alpha-D-Glucosamine 1-phosphate => N-Acetyl-alpha-D-glucosamine 1-phosphate. Acetyl-CoA + alpha-D-Glucosamine 1-phosphate <=> CoA + N-Acetyl-alpha-D-glucosamine 1-phosphate (R05332, EC 2.3.1.157). Catalysed by bifunctional UDP-N-acetylglucosamine pyrophosphorylase / glucosamine-1-phosphate N-acetyltransferase: B5M06_03980.
4) N-Acetyl-alpha-D-glucosamine 1-phosphate => UDP-N-acetyl-alpha-D-glucosamine. UTP + N-Acetyl-alpha-D-glucosamine 1-phosphate <=> Diphosphate + UDP-N-acetyl-alpha-D-glucosamine (R00416, EC 2.7.7.23). Catalysed by bifunctional UDP-N-acetylglucosamine pyrophosphorylase / glucosamine-1-phosphate N-acetyltransferase: B5M06_03980.
5) UDP-N-acetyl-alpha-D-glucosamine => UDP-N-acetyl-3-(1-carboxyvinyl)-D-glucosamine. Phosphoenolpyruvate + UDP-N-acetyl-alpha-D-glucosamine <=> UDP-N-acetyl-3-(1-carboxyvinyl)-D-glucosamine + Orthophosphate (R00660, EC 2.5.1.7). Catalysed by UDP-N-acetylglucosamine 1-carboxyvinyltransferase: B5M06_07845.
6) UDP-N-acetyl-3-(1-carboxyvinyl)-D-glucosamine => UDP-N-acetylmuramate. UDP-N-acetylmuramate + NAD+ <=> UDP-N-acetyl-3-(1-carboxyvinyl)-D-glucosamine + NADH + H+ (R03191, EC 1.3.1.98). Catalysed by UDP-N-acetylmuramate dehydrogenase: B5M06_11615. Alternatively: UDP-N-acetylmuramate + NADP+ <=> UDP-N-acetyl-3-(1-carboxyvinyl)-D-glucosamine + NADPH + H+ (R03192, EC 1.3.1.98). Catalysed by UDP-N-acetylmuramate dehydrogenase: B5M06_11615.

[UDP-MurNAc biosynthesis, anhMurNAc => UDP-MurNAc (module M00996, complete in this genome)]
1) 1,6-Anhydro-N-acetyl-beta-muramate => N-Acetylmuramic acid 6-phosphate. ATP + 1,6-Anhydro-N-acetyl-beta-muramate + H2O <=> ADP + N-Acetylmuramic acid 6-phosphate (R12755, EC 2.7.1.170). Catalysed by anhydro-N-acetylmuramic acid kinase: B5M06_07450.
2) N-Acetylmuramic acid 6-phosphate => N-Acetylmuramate. N-Acetylmuramic acid 6-phosphate + H2O <=> N-Acetylmuramate + Orthophosphate (R11785, EC 3.1.3.105). Catalysed by N-acetyl-D-muramate 6-phosphate phosphatase: B5M06_15005.
3) N-Acetylmuramate => N-Acetylmuramic acid alpha-1-phosphate. N-Acetylmuramate + ATP <=> N-Acetylmuramic acid alpha-1-phosphate + ADP (R11024, EC 2.7.1.221). Catalysed by N-acetylmuramate 1-kinase: B5M06_05945.
4) N-Acetylmuramic acid alpha-1-phosphate => UDP-N-acetylmuramate. N-Acetylmuramic acid alpha-1-phosphate + UTP <=> UDP-N-acetylmuramate + Diphosphate (R11025, EC 2.7.7.99). Catalysed by N-acetyl-alpha-D-muramate 1-phosphate uridylyltransferase: B5M06_06040.

[Further reactions]
* D-Glucose 1-phosphate <=> UDP-glucose. UTP + D-Glucose 1-phosphate <=> Diphosphate + UDP-glucose (R00289, EC 2.7.7.9). Catalysed by UTP--glucose-1-phosphate uridylyltransferase: B5M06_10125.
* D-Mannose 6-phosphate <=> D-Mannose 1-phosphate (R01818, EC 5.4.2.8). Catalysed by phosphomannomutase: B5M06_12490.
* UDP-glucose <=> UDP-alpha-D-galactose (R00291, EC 5.1.3.2). Catalysed by UDP-glucose 4-epimerase: B5M06_03350.
* N-Acetyl-D-glucosamine => N-Acetyl-alpha-D-glucosamine 1-phosphate. N-Acetyl-D-glucosamine + ATP <=> N-Acetyl-alpha-D-glucosamine 1-phosphate + ADP (R08968, EC 2.7.1.162, 2.7.1.-). Catalysed by N-acetylmuramate 1-kinase: B5M06_05945.
* Chitobiose => N-Acetyl-D-glucosamine. Chitobiose + H2O <=> 2 N-Acetyl-D-glucosamine (R00022, EC 3.2.1.52). Catalysed by beta-N-acetylhexosaminidase: B5M06_02085.
* alpha-D-Glucose 6-phosphate <=> beta-D-Fructose 6-phosphate (R02740, EC 5.3.1.9). Catalysed by glucose-6-phosphate isomerase: B5M06_03825.
* alpha-D-Glucose 6-phosphate <=> D-Fructose 6-phosphate (R13199, EC 5.3.1.9). Catalysed by glucose-6-phosphate isomerase: B5M06_03825.
* D-Glucose 1-phosphate => dTDP-glucose. dTTP + D-Glucose 1-phosphate <=> Diphosphate + dTDP-glucose (R02328, EC 2.7.7.24). Catalysed by glucose-1-phosphate thymidylyltransferase: B5M06_03325.
* D-Mannose => D-Mannose 6-phosphate. Protein N(pi)-phospho-L-histidine + D-Mannose <=> Protein histidine + D-Mannose 6-phosphate (R02630, EC 2.7.1.191). Catalysed by mannose PTS system EIIA component: B5M06_04810.

[Modules complete in this genome]
* UDP-GlcNAc biosynthesis, prokaryotes, Fru-6P => UDP-GlcNAc (M00909)
* UDP-MurNAc biosynthesis, Fru-6P => UDP-MurNAc (M00995)
* UDP-MurNAc biosynthesis, anhMurNAc => UDP-MurNAc (M00996)
